Oxidative phosphorylation in Azonexus fungiphilus

Class: Energy metabolism. Proteins placed by automatic annotation (unreviewed entries).

Member: cytochrome-c oxidase (EC 7.1.1.9). Genes: DFR40_2921 (A0A495VLY8), DFR40_2058 (A0A495W8S8)
  4 Fe(II)-[cytochrome c] + O2 + 8 H(+)(in) = 4 Fe(III)-[cytochrome c] + 2 H2O + 4 H(+)(out) [RHEA:11436]
Other members. Genes: DFR40_2924 (A0A495VP36)
